Spliceosome - Paracoccidioides brasiliensis
KEGG pathway pbn03040
Organism: Paracoccidioides brasiliensis (Eukaryotes > Fungi > Ascomycetes > Eurotiomycetes)
Derived from the reference map by orthology, which does not show that the pathway is active here.
Class: Genetic Information Processing > Transcription

[Genes]
* PADG_01868: pre-mRNA-processing ATP-dependent RNA helicase PRP5 [K12811; EC 5.6.2.7]
* PADG_04672: ATP-dependent RNA helicase SUB2 [K12812; EC 5.6.2.7]
* PADG_05292: uncharacterized protein [K12813; EC 5.6.2.6]
* PADG_07640: uncharacterized protein [K12815; EC 5.6.2.6]
* PADG_01299: uncharacterized protein [K12816]
* PADG_06548: mRNA splicing protein PRP18 [K12817]
* PADG_05414: uncharacterized protein [K12818; EC 5.6.2.6]
* PADG_06125: mRNA splicing protein SLU7 [K12819]
* PADG_05545: pre-mRNA-splicing factor ATP-dependent RNA helicase PRP43 [K12820; EC 5.6.2.6]
* PADG_04107: mRNA splicing protein SMB1 [K11086]
* PADG_06856: small nuclear ribonucleoprotein Sm D2 [K11096]
* PADG_01999: uncharacterized protein [K11088]
* PADG_03214: mRNA splicing protein SME1 [K11097]
* PADG_02530: uncharacterized protein [K11099]
* PADG_06898: uncharacterized protein [K11093]
* PADG_01508: uncharacterized protein [K11095]
* PADG_01892: uncharacterized protein [K12821]
* PADG_11254: ATP-dependent RNA helicase DBP2 [K12823; EC 5.6.2.7]
* PADG_05468: U2 small nuclear ribonucleoprotein A' [K11092]
* PADG_03960: U2 snRNP complex subunit MSL1 [K11094]
* PADG_05587: uncharacterized protein [K11094]
* PADG_06082: uncharacterized protein [K12825]
* PADG_01783: uncharacterized protein [K12826]
* PADG_07667: U2 snRNP complex subunit HSH155 [K12828]
* PADG_06528: U2 snRNP complex subunit CUS1 [K12829]
* PADG_04796: pre-mRNA-splicing factor rse1 [K12830]
* PADG_08717: U2 snRNP complex subunit HSH49 [K12831]
* PADG_00478: uncharacterized protein [K12832]
* PADG_03816: uncharacterized protein [K12833]
* PADG_04369: uncharacterized protein [K12836]
* PADG_07678: uncharacterized protein [K12837]
* PADG_03538: uncharacterized protein [K12839]
* PADG_04496: uncharacterized protein [K12840]
* PADG_00533: uncharacterized protein [K12842]
* PADG_00144: uncharacterized protein [K12621]
* PADG_11958: U4/U6-U5 snRNP complex subunit LSM3 [K12622]
* PADG_07162: uncharacterized protein [K12623]
* PADG_08708: U6 snRNA-associated Sm-like protein LSm5 [K12624]
* PADG_03988: U6 snRNA-associated Sm-like protein LSm6 [K12625]
* PADG_06734: uncharacterized protein [K12626]
* PADG_02825: uncharacterized protein [K12627]
* PADG_00861: U4/U6-U5 snRNP complex subunit PRP3 [K12843]
* PADG_02510: uncharacterized protein [K12662]
* PADG_00001: peptidyl-prolyl cis-trans isomerase H [K09567; EC 5.2.1.8]
* PADG_01878: U4/U6-U5 snRNP complex subunit PRP31 [K12844]
* PADG_04054: ribonucleoprotein-associated protein [K12845]
* PADG_11821: uncharacterized protein [K12846]
* PADG_04077: mRNA splicing protein SAD1 [K12847]
* PADG_01620: U4/U6-U5 snRNP complex subunit SNU66 [K11984]
* PADG_00844: U4/U6-U5 snRNP complex subunit SNU23 [K12848]
* PADG_07393: uncharacterized protein [K12849]
* PADG_02752: uncharacterized protein [K12852]
* PADG_02495: ATP-dependent RNA helicase BRR2 [K12854; EC 5.6.2.6]
* PADG_03832: U4/U6-U5 snRNP complex subunit PRP6 [K12855]
* PADG_04401: pre-mRNA-processing-splicing factor 8 [K12856]
* PADG_04301: uncharacterized protein [K12857]
* PADG_03148: pre-mRNA-splicing ATP-dependent RNA helicase PRP28 [K12858; EC 5.6.2.7]
* PADG_04102: mitosis protein dim1 [K12859]
* PADG_06901: E3 ubiquitin-protein ligase PRP19 [K10599; EC 2.3.2.27]
* PADG_05399: pre-mRNA-splicing factor cef1 [K12860]
* PADG_08197: uncharacterized protein [K12861]
* PADG_01936: pre-mRNA-splicing factor prp46 [K12862]
* PADG_05348: pre-mRNA-splicing factor cwc15 [K12863]
* PADG_11749: uncharacterized protein [K12864]
* PADG_08118: hsp72-like protein [K03283]
* PADG_02761: hsp75-like protein [K03283]
* PADG_05716: pre-mRNA-processing protein 45 [K06063]
* PADG_05585: pre-mRNA-splicing factor syf1 [K12867]
* PADG_02051: pre-mRNA-splicing factor syf2 [K12868]
* PADG_01877: pre-mRNA-splicing factor CLF1 [K12869]
* PADG_07953: peptidyl-prolyl cis-trans isomerase-like 1 [K12733; EC 5.2.1.8]
* PADG_02293: uncharacterized protein [K12871]
* PADG_00205: pre-mRNA-splicing factor slt11 [K12872]
* PADG_05885: U2 snRNP complex subunit BUD31 [K12873]
* PADG_01234: uncharacterized protein [K12874]
* PADG_05787: ATP-dependent RNA helicase FAL1 [K13025; EC 5.6.2.7]
* PADG_04436: uncharacterized protein [K12876]
* PADG_02874: uncharacterized protein [K12877]
* PADG_01235: uncharacterized protein [K12878]
* PADG_02659: uncharacterized protein [K12879]
* PADG_01820: uncharacterized protein [K12880]
* PADG_07285: uncharacterized protein [K12881]
* PADG_05034: uncharacterized protein [K12881]
* PADG_06180: uncharacterized protein [K12882]
* PADG_05199: nuclear cap-binding protein subunit 2 [K12883]
